Starch and sucrose metabolism - Cardiobacterium hominis
KEGG pathway chj00500
Organism: Cardiobacterium hominis (Prokaryotes > Bacteria > other Gammaproteobacteria > Cardiobacterium)
The steps and any description are KEGG's general ones. This genome's genes are matched to them by orthology.
Only part of this genome's gene assignments is listed here.
Class: Metabolism > Carbohydrate metabolism

[Glycogen biosynthesis, glucose-1P => glycogen/starch (module M00854, complete in this genome)]
(1) D-Glucose 1-phosphate => UDP-glucose. UTP + D-Glucose 1-phosphate <=> Diphosphate + UDP-glucose (R00289, EC 2.7.7.9). Catalysed by UTP--glucose-1-phosphate uridylyltransferase: galU (NCTC10426_00889).
(2) UDP-glucose => Amylose. Reaction R00292.
(3) From the substrate of step 1: D-Glucose 1-phosphate => ADP-glucose. ATP + D-Glucose 1-phosphate <=> Diphosphate + ADP-glucose (R00948, EC 2.7.7.27). Catalysed by glucose-1-phosphate adenylyltransferase: glgC (NCTC10426_00808).
(4) ADP-glucose => Amylose. ADP-glucose + Amylose <=> ADP + Amylose (R02421, EC 2.4.1.21). Catalysed by starch synthase: glgA (NCTC10426_00809).
(5) Amylose <=> Starch (R02110, EC 2.4.1.18). Catalysed by 1,4-alpha-glucan branching enzyme: glgB (NCTC10426_00806).

[Glycogen degradation, glycogen => glucose-6P (module M00855, partly present)]
(1) Starch => D-Glucose 1-phosphate. Starch + Orthophosphate <=> Amylose + D-Glucose 1-phosphate (R02111, EC 2.4.1.1). Catalysed by glycogen phosphorylase: malP (NCTC10426_01272); glycogen debranching enzyme: glgX (NCTC10426_00807).
(2) D-Glucose 1-phosphate <=> D-Glucose 6-phosphate (R08639, EC 5.4.2.2). Catalysed by phosphoglucomutase: pgm (NCTC10426_00229).

[Further reactions]
- D-Glucose => D-Glucose 6-phosphate. ATP + D-Glucose <=> ADP + D-Glucose 6-phosphate (R00299, EC 2.7.1.2). Catalysed by glucokinase: glk (NCTC10426_00834).
- beta-D-Glucose 1-phosphate <=> D-Glucose 6-phosphate (R11310, EC 5.4.2.6). Catalysed by beta-phosphoglucomutase: pgmB (NCTC10426_02450).
- D-Glucose 6-phosphate <=> D-Fructose 6-phosphate (R00771, EC 5.3.1.9). Catalysed by glucose-6-phosphate isomerase: pgi (NCTC10426_00228).
- alpha,alpha'-Trehalose 6-phosphate => D-Glucose + D-Glucose 6-phosphate. H2O + alpha,alpha'-Trehalose 6-phosphate <=> D-Glucose + D-Glucose 6-phosphate (R00837, EC 3.2.1.93). Catalysed by trehalose-6-phosphate hydrolase: treA (NCTC10426_00677).
- Maltose => D-Glucose. Maltose + H2O <=> 2 D-Glucose (R00028, EC 3.2.1.20). Catalysed by alpha-glucosidase: yicI (NCTC10426_00372).
- Maltose => D-Glucose + beta-D-Glucose 1-phosphate. Maltose + Orthophosphate <=> D-Glucose + beta-D-Glucose 1-phosphate (R01555, EC 2.4.1.8). Catalysed by maltose phosphorylase: kojP (NCTC10426_02451).
- Sucrose => D-Glucose + D-Fructose. Sucrose + H2O <=> D-Fructose + D-Glucose (R00801, EC 3.2.1.20, 3.2.1.26). Catalysed by alpha-glucosidase: yicI; beta-fructofuranosidase: scrB (NCTC10426_01713).
- D-Fructose => D-Fructose 6-phosphate. ATP + D-Fructose <=> ADP + D-Fructose 6-phosphate (R00760, EC 2.7.1.4). Catalysed by fructokinase: iolC_2 (NCTC10426_01712).
- Sucrose => Sucrose 6-phosphate. Sucrose + Protein N(pi)-phospho-L-histidine <=> Sucrose 6-phosphate + Protein histidine (R00811, EC 2.7.1.211). Catalysed by sucrose PTS system EIIBCA or EIIBC component: bglF (NCTC10426_01711).
- Sucrose 6-phosphate => D-Fructose + D-Glucose 6-phosphate. Sucrose 6-phosphate + H2O <=> D-Fructose + D-Glucose 6-phosphate (R03921, EC 3.2.1.26). Catalysed by beta-fructofuranosidase: scrB.

[Modules complete in this genome]
- Glycogen biosynthesis, glucose-1P => glycogen/starch (M00854)
